L-arabinose degradation via L-ribulose in Nonomuraea terrae

Class: Carbohydrate degradation. Proteins placed by automatic annotation (unreviewed entries).

Sub-pathway: D-xylulose 5-phosphate from L-arabinose (bacterial route)
Step 1 of 3: L-arabinose isomerase (EC 5.3.1.4). Genes: araA (E1286_25670, A0A4R4YIW2)
  beta-L-arabinopyranose = L-ribulose [RHEA:14821]
Step 2 of 3: ribulokinase (EC 2.7.1.16). Genes: araB (E1286_25680, A0A4R4YLC6)
  L-ribulose + ATP = L-ribulose 5-phosphate + ADP + H(+) [RHEA:22072]
